DTTP biosynthesis in Nocardia tenerifensis

Class: Pyrimidine metabolism. Proteins placed by automatic annotation (unreviewed entries).

Member: thymidylate synthase (EC 2.1.1.45). Genes: thyA (DFR70_102132, A0A318K9P0)
  dUMP + (6R)-5,10-methylene-5,6,7,8-tetrahydrofolate = 7,8-dihydrofolate + dTMP [RHEA:12104]
